Cationic antimicrobial peptide (CAMP) resistance - Methylococcus geothermalis
KEGG pathway metu01503
Organism: Methylococcus geothermalis (Prokaryotes > Bacteria > other Gammaproteobacteria > Methylococcus)
Projected from a reference pathway through KEGG orthologs, so not all of it need apply to this organism.
Only part of this genome's gene assignments is listed here.
Class: Human Diseases > Drug resistance: antimicrobial

## Interactions and regulation (reference wiring, genes placed by orthology)
Key: -> activation, -| inhibition, => induced expression, =| repressed expression, --- binding, -+- dissociation, ..> indirect effect, -/- lost interaction, ... state change.
GNH96_10010 [acrA]/GNH96_10475 [acrA]/GNH96_11680 [acrA] --- GNH96_07835 [acrB]
lpxA -> KDO2-lipid A

## Genes
lpxA (GNH96_01440): acyl-ACP--UDP-N-acetylglucosamine O-acyltransferase [K00677; EC 2.3.1.129]
lpxA (GNH96_05695): acyl-ACP--UDP-N-acetylglucosamine O-acyltransferase [K00677; EC 2.3.1.129]
GNH96_10010: efflux RND transporter periplasmic adaptor subunit [K03585]
GNH96_10475: efflux RND transporter periplasmic adaptor subunit [K03585]
GNH96_11680: efflux RND transporter periplasmic adaptor subunit [K03585]
GNH96_07835: MMPL family transporter [K18138]
